A KEGG organism pathway
Organism: Streptomyces davaonensis (Prokaryotes > Bacteria > Actinomycetota > Streptomyces)
Derived from the reference map by orthology, which does not show that the pathway is active here.

[Reaction sequence 1 (genes listed for only part of it)]
Step 1: Tetrahydrofolate <=> 5,10-Methylenetetrahydrofolate. 5,10-Methylenetetrahydrofolate + Glycine + H2O <=> Tetrahydrofolate + L-Serine (R00945, EC 2.1.2.1). Catalysed by glycine hydroxymethyltransferase: glyA5 (BN159_3574), glyA1 (BN159_2936), glyA3 (BN159_3047), BN159_4095.
Step 2: 5,10-Methylenetetrahydrofolate <=> 5,10-Methenyltetrahydrofolate. 5,10-Methylenetetrahydrofolate + NADP+ <=> 5,10-Methenyltetrahydrofolate + NADPH (R01220, EC 1.5.1.5). Catalysed by methylenetetrahydrofolate dehydrogenase (NADP+) / methenyltetrahydrofolate cyclohydrolase: folD2 (BN159_3596), folD1 (BN159_0998), folD2 (BN159_7406).
Step 3: 5,10-Methenyltetrahydrofolate <=> 10-Formyltetrahydrofolate. 5,10-Methenyltetrahydrofolate + H2O <=> 10-Formyltetrahydrofolate + H+ (R01655, EC 3.5.4.9). Catalysed by methylenetetrahydrofolate dehydrogenase (NADP+) / methenyltetrahydrofolate cyclohydrolase: folD2, folD1.
Step 4: 10-Formyltetrahydrofolate <=> Tetrahydrofolate. Reaction R00943. No gene is listed for this step.

[Further reactions]
- 5-Methyltetrahydrofolate <=> Tetrahydrofolate. 5-Methyltetrahydrofolate + L-Homocysteine <=> Tetrahydrofolate + L-Methionine (R00946, EC 2.1.1.13). Catalysed by 5-methyltetrahydrofolate--homocysteine methyltransferase: metH (BN159_6925).
- Tetrahydrofolate <=> 5,10-Methylenetetrahydrofolate. [Protein]-S8-aminomethyldihydrolipoyllysine + Tetrahydrofolate <=> Dihydrolipoylprotein + 5,10-Methylenetetrahydrofolate + Ammonia (R04125, EC 2.1.2.10). Catalysed by glycine cleavage system T protein (aminomethyltransferase): gcvT (BN159_2934).
- 5,10-Methylenetetrahydrofolate <=> Tetrahydrofolate. 5,10-Methylenetetrahydrofolate + dUMP + NADPH + H+ <=> Tetrahydrofolate + dTMP + NADP+ (R06613, EC 2.1.1.148). Catalysed by thymidylate synthase (FAD): thyX (BN159_2705).
- 5,10-Methylenetetrahydrofolate => 5-Methyltetrahydrofolate. 5-Methyltetrahydrofolate + NAD+ <=> 5,10-Methylenetetrahydrofolate + NADH + H+ (R07168, EC 1.5.1.54). Catalysed by methylenetetrahydrofolate reductase (NADH): metF (BN159_6336), BN159_7399.
- 5,10-Methenyltetrahydrofolate => Folinic acid. Folinic acid <=> 5,10-Methenyltetrahydrofolate + H2O (R02300, EC 2.1.2.10). Catalysed by glycine cleavage system T protein (aminomethyltransferase): gcvT.
- Folinic acid => 5,10-Methenyltetrahydrofolate. ATP + Folinic acid + H+ <=> ADP + Orthophosphate + 5,10-Methenyltetrahydrofolate (R02301, EC 6.3.3.2). Catalysed by 5-formyltetrahydrofolate cyclo-ligase: BN159_5085.
- 5,10-Methenyltetrahydrofolate => Tetrahydrofolate. 5'-Phosphoribosylglycinamide + 5,10-Methenyltetrahydrofolate + H2O <=> 5'-Phosphoribosyl-N-formylglycinamide + Tetrahydrofolate (R04326, EC 2.1.2.2). Catalysed by phosphoribosylglycinamide formyltransferase 1: purN (BN159_3601).
- 10-Formyltetrahydrofolate => Tetrahydrofolate. 10-Formyltetrahydrofolate + H2O <=> Formate + Tetrahydrofolate (R00944, EC 3.5.1.10). Catalysed by formyltetrahydrofolate deformylase: purU1 (BN159_4968), purU3 (BN159_7400).
- 10-Formyltetrahydrofolate => Tetrahydrofolate. L-Methionyl-tRNA + 10-Formyltetrahydrofolate <=> Tetrahydrofolate + N-Formylmethionyl-tRNA (R03940, EC 2.1.2.9). Catalysed by methionyl-tRNA formyltransferase: BN159_7520, fmt (BN159_7115).
- 10-Formyltetrahydrofolate <=> Tetrahydrofolate. 10-Formyltetrahydrofolate + 5'-Phosphoribosylglycinamide <=> Tetrahydrofolate + 5'-Phosphoribosyl-N-formylglycinamide (R04325, EC 2.1.2.2). Catalysed by phosphoribosylglycinamide formyltransferase 1: purN.
- 10-Formyltetrahydrofolate <=> Tetrahydrofolate. 10-Formyltetrahydrofolate + 1-(5'-Phosphoribosyl)-5-amino-4-imidazolecarboxamide <=> Tetrahydrofolate + 1-(5'-Phosphoribosyl)-5-formamido-4-imidazolecarboxamide (R04560, EC 2.1.2.3). Catalysed by phosphoribosylaminoimidazolecarboxamide formyltransferase / IMP cyclohydrolase: purH (BN159_3600).

Name of this pathway: One carbon pool by folate - Streptomyces davaonensis
KEGG pathway sdv00670
Class: Metabolism > Metabolism of cofactors and vitamins

[Modules complete in this genome]
- Methionine degradation (M00035)
- Cysteine biosynthesis, homocysteine + serine => cysteine (M00338)
- Betaine biosynthesis, choline => betaine (M00555)
- Glycine cleavage system (M00621)
